# DNA replication - Yersinia frederiksenii
KEGG pathway yfr03030
Organism: Yersinia frederiksenii (Prokaryotes > Bacteria > Enterobacteria > Yersinia)
Genes are placed on KEGG's reference pathway by orthology. The organism may not use every step.
Class: Genetic Information Processing > Replication and repair

[Genes]
  holE (AW19_1484): DNA polymerase III subunit theta [K02345; EC 2.7.7.7]
  AW19_3158: exonuclease family protein [K02342; EC 2.7.7.7]
  dnaQ (AW19_78): DNA polymerase III, epsilon subunit [K02342; EC 2.7.7.7]
  dnaE (AW19_2251): DNA polymerase III subunit alpha [K02337; EC 2.7.7.7]
  dnaX (AW19_2059): DNA polymerase III, subunit gamma and tau [K02343; EC 2.7.7.7]
  holB (AW19_1579): DNA polymerase III, delta' subunit [K02341; EC 2.7.7.7]
  holA (AW19_453): DNA polymerase III, delta subunit [K02340; EC 2.7.7.7]
  holD (AW19_3914): DNA polymerase III subunit psi [K02344; EC 2.7.7.7]
  holC (AW19_3858): DNA polymerase III subunit chi [K02339; EC 2.7.7.7]
  dnaN (AW19_3295): DNA polymerase III, beta subunit [K02338; EC 2.7.7.7]
  AW19_1992: hypothetical protein [K02314; EC 5.6.2.3]
  dnaB (AW19_2435): replicative DNA helicase [K02314; EC 5.6.2.3]
  dnaB (AW19_2853): replicative DNA helicase [K02314; EC 5.6.2.3]
  dnaB (AW19_3634): replicative DNA helicase [K02314; EC 5.6.2.3]
  dnaG (AW19_2685): DNA primase [K02316; EC 2.7.7.101]
  ssb (AW19_2848): single-stranded DNA-binding protein [K03111]
  AW19_77: RNase H family protein [K03469; EC 3.1.26.4]
  rnhB (AW19_2252): ribonuclease HII [K03470; EC 3.1.26.4]
  polA (AW19_3228): DNA polymerase I [K02335; EC 2.7.7.7]
  ligB (AW19_3205): DNA ligase B [K01972; EC 6.5.1.2]
  ligA (AW19_373): DNA ligase, NAD-dependent [K01972; EC 6.5.1.2]
